Lipopolysaccharide biosynthesis in Agrobacterium oryzihabitans

Class: Bacterial outer membrane biogenesis. Proteins placed by automatic annotation (unreviewed entries).

Member: 3-deoxy-8-phosphooctulonate synthase (EC 2.5.1.55). Genes: kdsA (G3A56_03955, A0A7L5BEH9)
  D-arabinose 5-phosphate + phosphoenolpyruvate + H2O = 3-deoxy-alpha-D-manno-2-octulosonate-8-phosphate + phosphate [RHEA:14053]
